MapMan bin: Cell cycle organisation > mitosis and meiosis > meiotic recombination > meiotic crossover > class II interference-insensitive crossover pathway > MUS81-dependent pathway > MUS81-EME1 Holliday junction cleavage heterodimer
Species: Oryza sativa ssp. japonica
Database: MapMan bin assignment (PLAZA 5.0)
Identifier: 13.3.5.5.2.1.1
Parent bin: Cell cycle organisation > mitosis and meiosis > meiotic recombination > meiotic crossover > class II interference-insensitive crossover pathway > MUS81-dependent pathway
Child terms with annotated genes: Cell cycle organisation > mitosis and meiosis > meiotic recombination > meiotic crossover > class II interference-insensitive crossover pathway > MUS81-dependent pathway > MUS81-EME1 Holliday junction cleavage heterodimer > component MUS81 (1); Cell cycle organisation > mitosis and meiosis > meiotic recombination > meiotic crossover > class II interference-insensitive crossover pathway > MUS81-dependent pathway > MUS81-EME1 Holliday junction cleavage heterodimer > component EME1 (1)

Cell cycle organisation > mitosis and meiosis > meiotic recombination > meiotic crossover > class II interference-insensitive crossover pathway > MUS81-dependent pathway > MUS81-EME1 Holliday junction cleavage heterodimer > component MUS81 (1):
LOC4325837

Cell cycle organisation > mitosis and meiosis > meiotic recombination > meiotic crossover > class II interference-insensitive crossover pathway > MUS81-dependent pathway > MUS81-EME1 Holliday junction cleavage heterodimer > component EME1 (1):
- LOC4337213 (crossover junction endonuclease EME1-like)
